# Multi-process regulation > calcium-dependent signalling > SnRK2-interacting calcium sensor activities

Organism: Tarenaya hassleriana
Source: MapMan bin assignment (PLAZA 5.0)

Multi-process regulation > calcium-dependent signalling > SnRK2-interacting calcium sensor activities > SCS-clade calcium sensor (1):
- THA.LOC104824783

Multi-process regulation > calcium-dependent signalling > SnRK2-interacting calcium sensor activities > SCSsister-clade calcium sensor (1):
- THA.LOC104821676

Multi-process regulation > calcium-dependent signalling > SnRK2-interacting calcium sensor activities > SRC1-clade calcium sensor (2):
- THA.LOC104801017
- THA.LOC104817147

Multi-process regulation > calcium-dependent signalling > SnRK2-interacting calcium sensor activities > SRC2-clade calcium sensor (4):
THA.LOC104801017, THA.LOC104821153, THA.LOC104817147, THA.LOC104805818

Identifier: 27.7.3
Parent bin: Multi-process regulation > calcium-dependent signalling
Child terms with annotated genes: Multi-process regulation > calcium-dependent signalling > SnRK2-interacting calcium sensor activities > SCS-clade calcium sensor (1); Multi-process regulation > calcium-dependent signalling > SnRK2-interacting calcium sensor activities > SCSsister-clade calcium sensor (1); Multi-process regulation > calcium-dependent signalling > SnRK2-interacting calcium sensor activities > SRC1-clade calcium sensor (2); Multi-process regulation > calcium-dependent signalling > SnRK2-interacting calcium sensor activities > SRC2-clade calcium sensor (4)
